Valine, leucine and isoleucine degradation in unclassified Prevotella (metagenomic species pangenome msp_0257)
Subsystem of Gut microbiome atlas model msp_0257, a genome-scale metabolic model of unclassified Prevotella (metagenomic species pangenome msp_0257). It holds 6 reactions.
The model file names no subsystems; reactions are grouped by the subsystem or pathway that their identifiers have in BiGG, VMH, KEGG or MetaCyc, so a group may be only a fragment of its pathway.

1. L-Leucine:2-oxoglutarate aminotransferase, EC 2.6.1.42, 2.6.1.6, 2.6.1.67
   2-Oxoglutarate + L-Leucine ⇌ L-Glutamate + 4MOP  (cytosol)

2. L-Valine:2-oxoglutarate aminotransferase, EC 2.6.1.42, 2.6.1.6
   2-Oxoglutarate + L-Valine ⇌ L-Glutamate + 3-Methyl-2-oxobutanoate  (cytosol)

3. L-Isoleucine:2-oxoglutarate aminotransferase, EC 2.6.1.42
   2-Oxoglutarate + L-Isoleucine ⇌ L-Glutamate + 3MOP  (cytosol)

4. Propanoyl-CoA:carbon-dioxide ligase (ADP-forming), EC 6.4.1.3
   ATP + Propionyl-CoA + H2CO3 → ADP + Phosphate + H+ + D-methylmalonyl-CoA  (cytosol)

5. 3-Methylbutanoyl-CoA:(acceptor) 2,3-oxidoreductase, EC 1.3.99.3, 1.3.99.10
   FADH2 + Dimethylacryloyl-CoA → FAD + Isovaleryl-CoA  (cytosol)

6. 3-Methylcrotonoyl-CoA:carbon-dioxide ligase (ADP-forming), EC 6.4.1.4
   ATP + H2CO3 + Dimethylacryloyl-CoA ⇌ ADP + Phosphate + H+ + 3-Methylglutaconyl-CoA  (cytosol)